Organism: Anthoceros agrestis
Source: MapMan bin assignment (PLAZA 5.0)

Genes assigned to this bin (1):
- AagrBONN_evm.TU.Sc2ySwM_368.2116

MapMan bin: RNA processing > organelle machinery > RNA modification > C-to-U RNA editing > PPR-type RNA editing factor activities > RNA editing factor (OTP71)
Identifier: 16.11.3.3.4.27
Parent bin: RNA processing > organelle machinery > RNA modification > C-to-U RNA editing > PPR-type RNA editing factor activities
